Organism: Clostridium puniceum. Proteins placed by automatic annotation (unreviewed entries).

Sub-pathway: malonyl-CoA from acetyl-CoA
Step 1 of 1: biotin carboxylase (EC 6.3.4.14). Genes: cfiB_3 (CLPUN_53210, A0A1S8SWW9), cfiB_2 (CLPUN_17580, A0A1S8TMT7), accC (CLPUN_11100, A0A1S8TUS6)
  N(6)-biotinyl-L-lysyl-[protein] + hydrogencarbonate + ATP = N(6)-carboxybiotinyl-L-lysyl-[protein] + ADP + phosphate + H(+) [RHEA:13501]
Step 1 of 1: acetyl-CoA carboxytransferase (EC 2.1.3.15). Genes: accA_2 (CLPUN_53190, A0A1S8SWU6), accD_2 (CLPUN_53200, A0A1S8SWX6), accD_1 (CLPUN_11090, A0A1S8TUW7), accA_1 (CLPUN_11080, A0A1S8TVZ6)
  N(6)-carboxybiotinyl-L-lysyl-[protein] + acetyl-CoA = N(6)-biotinyl-L-lysyl-[protein] + malonyl-CoA [RHEA:54728]

Pathway: malonyl-CoA biosynthesis (lipid metabolism) in Clostridium puniceum.
